Organism: Basfia succiniciproducens JF4016, genome GCF_011455875.1 (Gammaproteobacteria); 5 of 8 orthologous groups of one pathway present.

- PdxB, 4-phosphoerythronate dehydrogenase (COG1052; EC 1.1.1.290): A4G13_RS03650 (WP_090653965.1, 313 aa), A4G13_RS07540 (WP_090655483.1, 330 aa)
  4-phospho-D-erythronate + NAD(+) = (R)-3-hydroxy-2-oxo-4-phosphooxybutanoate + NADH + H(+)
- dxs, Deoxyxylulose-5-phosphate synthase (COG1154; EC 2.2.1.7): A4G13_RS03105 (WP_090653617.1, 617 aa)
  D-glyceraldehyde 3-phosphate + pyruvate + H(+) = 1-deoxy-D-xylulose 5-phosphate + CO2
- pdxA, 4-hydroxy-L-threonine phosphate dehydrogenase PdxA (COG1995; EC 1.1.1.262): A4G13_RS02885 (WP_090653552.1, 338 aa), A4G13_RS09200 (WP_090655362.1, 333 aa), A4G13_RS10365 (WP_090654029.1, 335 aa)
  4-(phosphooxy)-L-threonine + NAD(+) = 3-amino-2-oxopropyl phosphate + CO2 + NADH
- pdxK, Pyridoxal/pyridoxine/pyridoxamine kinase (COG2240; EC 2.7.1.35): A4G13_RS01820 (WP_090654747.1, 286 aa)
  pyridoxal + ATP = pyridoxal 5'-phosphate + ADP + H(+)
- pdxH, Pyridoxine/pyridoxamine 5'-phosphate oxidase (COG0259; EC 1.4.3.5): A4G13_RS07480 (WP_090655637.1, 210 aa)
  (1) pyridoxamine 5'-phosphate + O2 + H2O = pyridoxal 5'-phosphate + H2O2 + NH4(+). (2) pyridoxine 5'-phosphate + O2 = pyridoxal 5'-phosphate + H2O2
Not found in this genome: pdxJ (COG0854), SNZ1 (COG0214), SNZ2 (COG0311)

Pathway or system: Pyridoxal phosphate biosynthesis.
